Proteasomal Pup-dependent pathway in Mumia zhuanghuii

Class: Protein degradation. Proteins placed by automatic annotation (unreviewed entries).

Other members. Genes: pup (FHE65_28595, A0A5C4LUP3), prcB (FHE65_28590, A0A5C4LVT1), pafA (FHE65_34205, A0A5C4M5D9), prcA (FE697_018500, A0A5Q6RPA8), pup (FE697_018510, A0A5Q6RPE4), pafA (FE697_018485, A0A5Q6RPE7), prcB (FE697_018505, A0A5Q6RQ29)
